One subsystem of EMBL GEMs Paenibacillus swuensis DY6, a genome-scale metabolic model of Paenibacillus swuensis DY6: 105 reactions and 51 genes.
The model file names no subsystems; reactions are grouped by the subsystem or pathway that their identifiers have in BiGG, VMH, KEGG or MetaCyc, so a group may be only a fragment of its pathway.

reaction | equation | compartment | EC | gene rule | PMID
3-oxoacyl-[acyl-carrier-protein] reductase (n-C4:0) | Acetoacetyl-ACP + H+ + NADPH ⇌ (3R)-3-Hydroxyacyl-[acyl-carrier protein] + NADP+ | cytosol | 1.1.1.100 | WP_068604522.1 or WP_068604835.1 or WP_068605250.1 or WP_068608446.1 or WP_068609622.1 | -
3-hydroxyacyl-[acyl-carrier-protein] dehydratase (n-C4:0) | (3R)-3-Hydroxyacyl-[acyl-carrier protein] → But-2-enoyl-[acyl-carrier protein] + H2O | cytosol | 4.2.1.58 | - | -
Enoyl-[acyl-carrier-protein] reductase (NADH) (n-C4:0) | But-2-enoyl-[acyl-carrier protein] + H+ + NADH → Butyryl-ACP (n-C4:0ACP) + NAD+ | cytosol | 2.3.1.- | - | -
3-oxoacyl-[acyl-carrier-protein] synthase (n-C6:0) | Butyryl-ACP (n-C4:0ACP) + H+ + Malonyl-[acyl-carrier protein] → 3-Oxohexanoyl-[acyl-carrier protein] + Acyl carrier protein + CO2 | cytosol | 2.3.1.86 | WP_068605692.1 or WP_068611137.1 or WP_068611138.1 | -
3-oxoacyl-[acyl-carrier-protein] reductase (n-C6:0) | 3-Oxohexanoyl-[acyl-carrier protein] + H+ + NADPH ⇌ (R)-3-Hydroxyhexanoyl-[acyl-carrier protein] + NADP+ | cytosol | 2.3.1.86 | WP_068604522.1 or WP_068604835.1 or WP_068605250.1 or WP_068608446.1 or WP_068609622.1 | -
3-hydroxyacyl-[acyl-carrier-protein] dehydratase (n-C6:0) | (R)-3-Hydroxyhexanoyl-[acyl-carrier protein] → H2O + Trans-Hex-2-enoyl-[acyl-carrier protein] | cytosol | 4.2.1.59 | - | -
Enoyl-[acyl-carrier-protein] reductase (NADH) (n-C6:0) | H+ + NADH + Trans-Hex-2-enoyl-[acyl-carrier protein] → Hexanoyl-ACP (n-C6:0ACP) + NAD+ | cytosol | 2.3.1.- | - | -
3-oxoacyl-[acyl-carrier-protein] synthase (n-C8:0) | H+ + Hexanoyl-ACP (n-C6:0ACP) + Malonyl-[acyl-carrier protein] → 3-Oxooctanoyl-[acyl-carrier protein] + Acyl carrier protein + CO2 | cytosol | 2.3.1.86 | WP_068605692.1 or WP_068611137.1 or WP_068611138.1 | -
3-oxoacyl-[acyl-carrier-protein] reductase (n-C8:0) | 3-Oxooctanoyl-[acyl-carrier protein] + H+ + NADPH ⇌ (R)-3-Hydroxyoctanoyl-[acyl-carrier protein] + NADP+ | cytosol | 2.3.1.86 | WP_068604522.1 or WP_068604835.1 or WP_068605250.1 or WP_068608446.1 or WP_068609622.1 | -
Acyl-[acyl-carrier-protein] synthetase (n-C14:0) | Acyl carrier protein + ATP + Tetradecanoate (n-C14:0) → AMP + Myristoyl-ACP (n-C14:0ACP) + Diphosphate | cytosol | 6.2.1.20 | - | -
3-oxoacyl-[acyl-carrier-protein] synthase (n-C16:0) | H+ + Malonyl-[acyl-carrier protein] + Myristoyl-ACP (n-C14:0ACP) → 3-Oxohexadecanoyl-[acyl-carrier protein] + Acyl carrier protein + CO2 | cytosol | 2.3.1.86 | WP_068605692.1 or WP_068611137.1 or WP_068611138.1 | -
3-oxoacyl-[acyl-carrier-protein] reductase (n-C16:0) | 3-Oxohexadecanoyl-[acyl-carrier protein] + H+ + NADPH ⇌ R-3-hydroxypalmitoyl-[acyl-carrier protein] + NADP+ | cytosol | 2.3.1.86 | WP_068604522.1 or WP_068604835.1 or WP_068605250.1 or WP_068608446.1 or WP_068609622.1 | -
3-hydroxyacyl-[acyl-carrier-protein] dehydratase (n-C16:0) | R-3-hydroxypalmitoyl-[acyl-carrier protein] → H2O + Trans-Hexadec-2-enoyl-[acyl-carrier protein] | cytosol | 4.2.1.59 | - | -
Enoyl-[acyl-carrier-protein] reductase (NADPH) (n-C16:0) | H+ + NADPH + Trans-Hexadec-2-enoyl-[acyl-carrier protein] → NADP+ + Palmitoyl-ACP (n-C16:0ACP) | cytosol | 1.3.1.10 | - | -
3-oxoacyl-[acyl-carrier-protein] synthase (n-C18:0) | H+ + Malonyl-[acyl-carrier protein] + Palmitoyl-ACP (n-C16:0ACP) → 3-Oxooctadecanoyl-[acyl-carrier protein] + Acyl carrier protein + CO2 | cytosol | 2.3.1.41 | WP_068605692.1 or WP_068611137.1 or WP_068611138.1 | -
3-oxoacyl-[acyl-carrier-protein] reductase (n-C18:0) | 3-Oxooctadecanoyl-[acyl-carrier protein] + H+ + NADPH ⇌ (R)-3-Hydroxyoctadecanoyl-[acyl-carrier protein] + NADP+ | cytosol | 1.1.1.100 | WP_068604522.1 or WP_068604835.1 or WP_068605250.1 or WP_068608446.1 or WP_068609622.1 | -
3-hydroxyacyl-[acyl-carrier-protein] dehydratase (n-C18:0) | (R)-3-Hydroxyoctadecanoyl-[acyl-carrier protein] → H2O + Trans-octadec-2-enoyl-[acyl-carrier protein] | cytosol | 4.2.1.61 | - | -
Enoyl-[acyl-carrier-protein] reductase (NADPH) (n-C18:0) | H+ + NADPH + Trans-octadec-2-enoyl-[acyl-carrier protein] → NADP+ + Octadecanoyl-ACP (n-C18:0ACP) | cytosol | 1.3.1.10 | - | -
Acyl-[acyl-carrier-protein] synthetase  (n-C16:0) | Acyl carrier protein + ATP + Hexadecanoate (n-C16:0) → AMP + Palmitoyl-ACP (n-C16:0ACP) + Diphosphate | cytosol | 6.2.1.20 | - | -
Acyl-[acyl-carrier-protein] synthetase  (n-C16:1) | Acyl carrier protein + ATP + Hexadecenoate (n-C16:1) → AMP + Cis-hexadec-9-enoyl-[acyl-carrier protein] (n-C16:1) + Diphosphate | cytosol | - | - | -
3-oxoacyl-[acyl-carrier-protein] synthase (n-C18:1) | H+ + Cis-hexadec-9-enoyl-[acyl-carrier protein] (n-C16:1) + Malonyl-[acyl-carrier protein] → 3-oxo-cis-vacc-11-enoyl-[acyl-carrier protein] + Acyl carrier protein + CO2 | cytosol | 2.3.1.179 | WP_068605692.1 or WP_068611137.1 or WP_068611138.1 | -
3-oxoacyl-[acyl-carrier-protein] reductase (n-C18:1) | 3-oxo-cis-vacc-11-enoyl-[acyl-carrier protein] + H+ + NADPH → (R)-3-hydroxy-cis-vacc-11-enoyl-[acyl-carrier protein] + NADP+ | cytosol | 1.1.1.100 | WP_068604522.1 or WP_068604835.1 or WP_068605250.1 or WP_068608446.1 or WP_068609622.1 | -
3-hydroxyacyl-[acyl-carrier-protein] dehydratase (n-C18:1) | (R)-3-hydroxy-cis-vacc-11-enoyl-[acyl-carrier protein] → H2O + Trans-3-cis-11-vacceoyl-[acyl-carrier protein] | cytosol | 4.2.1.61 | - | -
Enoyl-[acyl-carrier-protein] reductase (NADPH) (n-C18:1) | H+ + NADPH + Trans-3-cis-11-vacceoyl-[acyl-carrier protein] → NADP+ + Cis-octadec-11-enoyl-[acyl-carrier protein] (n-C18:1) | cytosol | 1.3.1.10 | - | -
Acyl-[acyl-carrier-protein] synthetase  (n-C8:0) | Acyl carrier protein + ATP + Octanoate (n-C8:0) → AMP + Octanoyl-ACP (n-C8:0ACP) + Diphosphate | cytosol | 6.2.1. | - | -
3-oxoacyl-[acyl-carrier-protein] synthase (n-C10:0) | H+ + Malonyl-[acyl-carrier protein] + Octanoyl-ACP (n-C8:0ACP) → 3-Oxodecanoyl-[acyl-carrier protein] + Acyl carrier protein + CO2 | cytosol | 2.3.1.86 | WP_068605692.1 or WP_068611137.1 or WP_068611138.1 | -
3-oxoacyl-[acyl-carrier-protein] reductase (n-C10:0) | 3-Oxodecanoyl-[acyl-carrier protein] + H+ + NADPH ⇌ (R)-3-Hydroxydecanoyl-[acyl-carrier protein] + NADP+ | cytosol | 2.3.1.86 | WP_068604522.1 or WP_068604835.1 or WP_068605250.1 or WP_068608446.1 or WP_068609622.1 | -
3-hydroxyacyl-[acyl-carrier-protein] dehydratase (n-C10:0) | (R)-3-Hydroxydecanoyl-[acyl-carrier protein] → H2O + Trans-Dec-2-enoyl-[acyl-carrier protein] | cytosol | 4.2.1.59 | - | -
Enoyl-[acyl-carrier-protein] reductase (NADPH) (n-C10:0) | H+ + NADPH + Trans-Dec-2-enoyl-[acyl-carrier protein] → Decanoyl-ACP (n-C10:0ACP) + NADP+ | cytosol | 2.3.1.86 | - | -
3-oxoacyl-[acyl-carrier-protein] synthase (n-C12:0) | Decanoyl-ACP (n-C10:0ACP) + H+ + Malonyl-[acyl-carrier protein] → 3-Oxododecanoyl-[acyl-carrier protein] + Acyl carrier protein + CO2 | cytosol | 2.3.1.86 | WP_068605692.1 or WP_068611137.1 or WP_068611138.1 | -
3-oxoacyl-[acyl-carrier-protein] reductase (n-C12:0) | 3-Oxododecanoyl-[acyl-carrier protein] + H+ + NADPH ⇌ (R)-3-Hydroxydodecanoyl-[acyl-carrier protein] + NADP+ | cytosol | 2.3.1.86 | WP_068604522.1 or WP_068604835.1 or WP_068605250.1 or WP_068608446.1 or WP_068609622.1 | -
3-hydroxyacyl-[acyl-carrier-protein] dehydratase (n-C12:0) | (R)-3-Hydroxydodecanoyl-[acyl-carrier protein] → H2O + Trans-Dodec-2-enoyl-[acyl-carrier protein] | cytosol | 4.2.1.59 | - | -
Enoyl-[acyl-carrier-protein] reductase (NADPH) (n-C12:0) | H+ + NADPH + Trans-Dodec-2-enoyl-[acyl-carrier protein] → Dodecanoyl-ACP (n-C12:0ACP) + NADP+ | cytosol | 2.3.1.86 | - | -
3-oxoacyl-[acyl-carrier-protein] synthase (n-C14:0) | Dodecanoyl-ACP (n-C12:0ACP) + H+ + Malonyl-[acyl-carrier protein] → 3-Oxotetradecanoyl-[acyl-carrier protein] + Acyl carrier protein + CO2 | cytosol | 2.3.1.86 | WP_068605692.1 or WP_068611137.1 or WP_068611138.1 | -
3-oxoacyl-[acyl-carrier-protein] reductase (n-C14:0) | 3-Oxotetradecanoyl-[acyl-carrier protein] + H+ + NADPH ⇌ (R)-3-Hydroxytetradecanoyl-[acyl-carrier protein] + NADP+ | cytosol | 2.3.1.86 | WP_068604522.1 or WP_068604835.1 or WP_068605250.1 or WP_068608446.1 or WP_068609622.1 | -
Trans-2-decenoyl-ACP isomerase | Trans-Dec-2-enoyl-[acyl-carrier protein] ⇌ Cis-dec-3-enoyl-[acyl-carrier protein] (n-C10:1) | cytosol | - | - | -
3-oxoacyl-[acyl-carrier-protein] synthase (n-C12:1) | Cis-dec-3-enoyl-[acyl-carrier protein] (n-C10:1) + H+ + Malonyl-[acyl-carrier protein] → 3-oxo-cis-dodec-5-enoyl-[acyl-carrier protein] + Acyl carrier protein + CO2 | cytosol | 2.3.1.41 | WP_068611137.1 or WP_068611138.1 | -
3-oxoacyl-[acyl-carrier-protein] reductase (n-C12:1) | 3-oxo-cis-dodec-5-enoyl-[acyl-carrier protein] + H+ + NADPH → (R)-3-hydroxy-cis-dodec-5-enoyl-[acyl-carrier protein] + NADP+ | cytosol | 1.1.1.100 | WP_068604522.1 or WP_068604835.1 or WP_068605250.1 or WP_068608446.1 or WP_068609622.1 | -
3-hydroxyacyl-[acyl-carrier-protein] dehydratase (n-C12:1) | (R)-3-hydroxy-cis-dodec-5-enoyl-[acyl-carrier protein] → H2O + Trans-3-cis-5-dodecenoyl-[acyl-carrier protein] | cytosol | 4.2.1.61 | - | -
Enoyl-[acyl-carrier-protein] reductase (NADPH) (n-C12:1) | H+ + NADPH + Trans-3-cis-5-dodecenoyl-[acyl-carrier protein] → Cis-dodec-5-enoyl-[acyl-carrier protein] (n-C12:1) + NADP+ | cytosol | 1.3.1.10 | - | -
3-oxoacyl-[acyl-carrier-protein] synthase (n-C14:1) | Cis-dodec-5-enoyl-[acyl-carrier protein] (n-C12:1) + H+ + Malonyl-[acyl-carrier protein] → 3-oxo-cis-myristol-7-eoyl-[acyl-carrier protein] + Acyl carrier protein + CO2 | cytosol | 2.3.1.41 | WP_068611137.1 or WP_068611138.1 | -
3-oxoacyl-[acyl-carrier-protein] reductase (n-C14:1) | 3-oxo-cis-myristol-7-eoyl-[acyl-carrier protein] + H+ + NADPH → (R)-3-hydroxy-cis-myristol-7-eoyl-[acyl-carrier protein] + NADP+ | cytosol | 1.1.1.100 | WP_068604522.1 or WP_068604835.1 or WP_068605250.1 or WP_068608446.1 or WP_068609622.1 | -
3-hydroxyacyl-[acyl-carrier-protein] dehydratase (n-C14:1) | (R)-3-hydroxy-cis-myristol-7-eoyl-[acyl-carrier protein] → H2O + Trans-3-cis-7-myristoleoyl-[acyl-carrier protein] | cytosol | 4.2.1.61 | - | -
Enoyl-[acyl-carrier-protein] reductase (NADPH) (n-C14:1) | H+ + NADPH + Trans-3-cis-7-myristoleoyl-[acyl-carrier protein] → NADP+ + Cis-tetradec-7-enoyl-[acyl-carrier protein] (n-C14:1) | cytosol | 1.3.1.10 | - | -
3-oxoacyl-[acyl-carrier-protein] synthase (n-C16:1) | H+ + Malonyl-[acyl-carrier protein] + Cis-tetradec-7-enoyl-[acyl-carrier protein] (n-C14:1) → 3-oxo-cis-palm-9-eoyl-[acyl-carrier protein] + Acyl carrier protein + CO2 | cytosol | 2.3.1.41 | WP_068611137.1 or WP_068611138.1 | -
3-oxoacyl-[acyl-carrier-protein] reductase (n-C16:1) | 3-oxo-cis-palm-9-eoyl-[acyl-carrier protein] + H+ + NADPH → (R)-3-hydroxy-cis-palm-9-eoyl-[acyl-carrier protein] + NADP+ | cytosol | 1.1.1.100 | WP_068604522.1 or WP_068604835.1 or WP_068605250.1 or WP_068608446.1 or WP_068609622.1 | -
3-hydroxyacyl-[acyl-carrier-protein] dehydratase (n-C16:1) | (R)-3-hydroxy-cis-palm-9-eoyl-[acyl-carrier protein] → H2O + Trans-3-cis-9-palmitoleoyl-[acyl-carrier protein] | cytosol | 4.2.1.61 | - | -
Enoyl-[acyl-carrier-protein] reductase (NADPH) (n-C16:1) | H+ + NADPH + Trans-3-cis-9-palmitoleoyl-[acyl-carrier protein] → Cis-hexadec-9-enoyl-[acyl-carrier protein] (n-C16:1) + NADP+ | cytosol | 1.3.1.10 | - | -
D-alanine-D-alanine ligase (reversible) | 2 D-Alanine + ATP ⇌ ADP + D-Alanyl-D-alanine + H+ + Phosphate | cytosol | 6.3.2.4 | WP_068604044.1 | -
UDP-N-acetylmuramoyl-L-alanyl-D-glutamyl-meso-2,6-diaminopimeloyl-D-alanyl-D-alanine synthetase | D-Alanyl-D-alanine + ATP + UDP-N-acetylmuramoyl-L-alanyl-D-gamma-glutamyl-meso-2,6-diaminopimelate → ADP + H+ + Phosphate + UDP-N-acetylmuramoyl-L-alanyl-D-glutamyl-meso-2,6-diaminopimeloyl-D-alanyl-D-alanine | cytosol | 6.3.2.10 | WP_068607900.1 | -
Phospho-N-acetylmuramoyl-pentapeptide-transferase (meso-2,6-diaminopimelate) | Undecaprenyl phosphate + UDP-N-acetylmuramoyl-L-alanyl-D-glutamyl-meso-2,6-diaminopimeloyl-D-alanyl-D-alanine → Undecaprenyl-diphospho-N-acetylmuramoyl-L-alanyl-D-glutamyl-meso-2,6-diaminopimeloyl-D-alanyl-D-alanine + UMP | cytosol | 2.7.8.13 | WP_068607902.1 | -
UDP-N-acetylglucosamine-N-acetylmuramyl-(pentapeptide)pyrophosphoryl-undecaprenol N-acetylglucosamine transferase | UDP-N-acetyl-D-glucosamine + Undecaprenyl-diphospho-N-acetylmuramoyl-L-alanyl-D-glutamyl-meso-2,6-diaminopimeloyl-D-alanyl-D-alanine → H+ + Undecaprenyl-diphospho-N-acetylmuramoyl-(N-acetylglucosamine)-L-ala-D-glu-meso-2,6-diaminopimeloyl-D-ala-D-ala + UDP | cytosol | 2.4.1.227 | WP_068605842.1 or WP_068607910.1 | -
PBP substrate translocator | Undecaprenyl-diphospho-N-acetylmuramoyl-(N-acetylglucosamine)-L-ala-D-glu-meso-2,6-diaminopimeloyl-D-ala-D-ala [cytosol] ⇌ Undecaprenyl-diphospho-N-acetylmuramoyl-(N-acetylglucosamine)-L-ala-D-glu-meso-2,6-diaminopimeloyl-D-ala-D-ala [extracellular space] | several | - | - | -
Murein polymerizing transglycosylase 2 (three linked units) | Two linked disacharide pentapeptide murein units (uncrosslinked, middle of chain) + Undecaprenyl-diphospho-N-acetylmuramoyl-(N-acetylglucosamine)-L-ala-D-glu-meso-2,6-diaminopimeloyl-D-ala-D-ala → H+ + Three linked disacharide pentapeptide murein units (uncrosslinked, middle of chain) + Undecaprenyl diphosphate | extracellular space | - | WP_068609055.1 | -
Murein crosslinking transpeptidase 1A:(A2pm->D-ala) (periplasm) | Three linked disacharide pentapeptide murein units (uncrosslinked, middle of chain) → 2 D-Alanine + Three disacharide linked murein units (pentapeptide crosslinked tetrapeptide (A2pm->D-ala) tetrapeptide corsslinked tetrapeptide (A2pm->D-ala)) (middle of chain) | extracellular space | - | WP_068609055.1 | -
Murein D,D-carboxypeptidase (murein5px4px4p) (periplasm) | H2O + Three disacharide linked murein units (pentapeptide crosslinked tetrapeptide (A2pm->D-ala) tetrapeptide corsslinked tetrapeptide (A2pm->D-ala)) (middle of chain) → D-Alanine + Three disacharide linked murein units (tetrapeptide crosslinked tetrapeptide (A2pm->D-ala) & tetrapeptide corsslinked tetrapeptide (A2pm->D-ala)) (middle of chain) | extracellular space | 3.4.16.4 | WP_082882784.1 | -
Murein polymerizing transglycosylase | 2 Undecaprenyl-diphospho-N-acetylmuramoyl-(N-acetylglucosamine)-L-ala-D-glu-meso-2,6-diaminopimeloyl-D-ala-D-ala → 2 H+ + Two linked disacharide pentapeptide murein units (uncrosslinked, middle of chain) + 2 Undecaprenyl diphosphate | extracellular space | - | WP_068609055.1 | -
Murein crosslinking transpeptidase 1A:(A2pm->D-ala) (periplasm) | Two linked disacharide pentapeptide murein units (uncrosslinked, middle of chain) → D-Alanine + Two disacharide linked murein units, pentapeptide crosslinked tetrapeptide (A2pm->D-ala) (middle of chain) | extracellular space | - | WP_068609055.1 | -
Murein D,D-carboxypeptidase (murein5px4p) (periplasm) | H2O + Two disacharide linked murein units, pentapeptide crosslinked tetrapeptide (A2pm->D-ala) (middle of chain) → D-Alanine + Two disacharide linked murein units, tetrapeptide corsslinked tetrapeptide (A2pm->D-ala) (middle of chain) | extracellular space | 3.4.16.4 | WP_082882784.1 | -
Murein crosslinking transpeptidase 1B:(A2pm->A2pm) (periplasm) | Two linked disacharide pentapeptide murein units (uncrosslinked, middle of chain) → D-Alanyl-D-alanine + Two disacharide linked murein units, pentapeptide corsslinked tripeptide (A2pm->A2pm) (middle of chain) | extracellular space | - | WP_068609055.1 | -
Murein D,D-carboxypeptidase (murein5p5p) (periplasm) | H2O + Two linked disacharide pentapeptide murein units (uncrosslinked, middle of chain) → D-Alanine + Two linked disacharide pentapeptide and tetrapeptide murein units (uncrosslinked, middle of chain) | extracellular space | 3.4.16.4 | WP_082882784.1 | -
Murein D,D-carboxypeptidase (murein5p4p) (periplasm) | H2O + Two linked disacharide pentapeptide and tetrapeptide murein units (uncrosslinked, middle of chain) → D-Alanine + Two linked disacharide tetrapeptide murein units (uncrosslinked, middle of chain) | extracellular space | 3.4.16.4 | WP_082882784.1 | -
Ethanolamine ammonia-lyase | Ethanolamine → Acetaldehyde + Ammonium | cytosol | 4.3.1.7 | WP_068604843.1 and WP_068604846.1 | -
Fatty-acid-CoA thioesterase (octanoate) | H2O + Octanoyl-CoA (n-C8:0CoA) → CoA + H+ + Octanoate (n-C8:0) | cytosol | - | - | -
Fatty-acid-CoA ligase (dodecanoate transport via vectoral Co-A coupling) | ATP [cytosol] + CoA [cytosol] + Dodecanoate (n-C12:0) [periplasm] + H+ [periplasm] → AMP [cytosol] + Dodecanoyl-CoA (n-C12:0CoA) [cytosol] + H+ [cytosol] + Diphosphate [cytosol] | several | - | WP_082882307.1 | -
Fatty-acid-CoA ligase (tetradecanoate transport via vectoral Co-A coupling) | ATP [cytosol] + CoA [cytosol] + H+ [periplasm] + Tetradecanoate (n-C14:0) [periplasm] → AMP [cytosol] + H+ [cytosol] + Diphosphate [cytosol] + Tetradecanoyl-CoA (n-C14:0CoA) [cytosol] | several | - | WP_082882307.1 | -
Fatty-acid-CoA thioesterase (tetradecanoate) | H2O + Tetradecanoyl-CoA (n-C14:0CoA) → CoA + H+ + Tetradecanoate (n-C14:0) | cytosol | 3.1.2.2 | WP_068609618.1 | -
Fatty-acid-CoA ligase (tetradecenoate transport via vectoral Co-A coupling) | ATP [cytosol] + CoA [cytosol] + H+ [periplasm] + Tetradecenoate (n-C14:1) [periplasm] → AMP [cytosol] + H+ [cytosol] + Diphosphate [cytosol] + Tetradecenoyl-CoA (n-C14:1CoA) [cytosol] | several | - | WP_082882307.1 | -
Fatty-acid-CoA ligase (hexadecanoate transport via vectoral Co-A coupling) | ATP [cytosol] + CoA [cytosol] + H+ [periplasm] + Hexadecanoate (n-C16:0) [periplasm] → AMP [cytosol] + H+ [cytosol] + Palmitoyl-CoA (n-C16:0CoA) [cytosol] + Diphosphate [cytosol] | several | - | WP_082882307.1 | -
Fatty-acid-CoA thioesterase (hexadecanoate) | H2O + Palmitoyl-CoA (n-C16:0CoA) → CoA + H+ + Hexadecanoate (n-C16:0) | cytosol | 3.1.2.22 | WP_068609618.1 | -
Fatty-acid-CoA ligase (hexadecenoate transport via vectoral Co-A coupling) | ATP [cytosol] + CoA [cytosol] + H+ [periplasm] + Hexadecenoate (n-C16:1) [periplasm] → AMP [cytosol] + H+ [cytosol] + Hexadecenoyl-CoA (n-C16:1CoA) [cytosol] + Diphosphate [cytosol] | several | - | WP_082882307.1 | -
Fatty-acid-CoA thioesterase (hexadecenoate) | H2O + Hexadecenoyl-CoA (n-C16:1CoA) → CoA + H+ + Hexadecenoate (n-C16:1) | cytosol | - | WP_068609618.1 | -
Fatty-acid-CoA ligase (octadecanoate transport via vectoral Co-A coupling) | ATP [cytosol] + CoA [cytosol] + H+ [periplasm] + Octadecanoate (n-C18:0) [periplasm] → AMP [cytosol] + H+ [cytosol] + Diphosphate [cytosol] + Stearoyl-CoA (n-C18:0CoA) [cytosol] | several | - | WP_082882307.1 | -
Fatty-acid-CoA thioesterase (octadecanoate) | H2O + Stearoyl-CoA (n-C18:0CoA) → CoA + H+ + Octadecanoate (n-C18:0) | cytosol | 3.1.2.2 | - | -
Fatty-acid-CoA ligase (octadecenoate transport via vectoral Co-A coupling) | ATP [cytosol] + CoA [cytosol] + H+ [periplasm] + Octadecenoate (n-C18:1) [periplasm] → AMP [cytosol] + H+ [cytosol] + Octadecenoyl-CoA (n-C18:1CoA) [cytosol] + Diphosphate [cytosol] | several | - | WP_082882307.1 | -
Fatty-acid-CoA ligase (hexanoate transport via vectoral Co-A coupling) | ATP [cytosol] + CoA [cytosol] + H+ [periplasm] + Hexanoate (n-C6:0) [periplasm] → AMP [cytosol] + H+ [cytosol] + Hexanoyl-CoA (n-C6:0CoA) [cytosol] + Diphosphate [cytosol] | several | - | WP_082882307.1 | -
Glucosamine-1-phosphate N-acetyltransferase | Acetyl-CoA + D-Glucosamine 1-phosphate → N-Acetyl-D-glucosamine 1-phosphate + CoA + H+ | cytosol | 2.3.1.157 | WP_068605341.1 | -
UDP-N-acetylglucosamine diphosphorylase | N-Acetyl-D-glucosamine 1-phosphate + H+ + UTP → Diphosphate + UDP-N-acetyl-D-glucosamine | cytosol | 2.7.7.23 | WP_068605341.1 | -
UDP-N-acetylglucosamine 1-carboxyvinyltransferase | Phosphoenolpyruvate + UDP-N-acetyl-D-glucosamine → Phosphate + UDP-N-acetyl-3-O-(1-carboxyvinyl)-D-glucosamine | cytosol | 2.5.1.7 | WP_068605134.1 or WP_068606381.1 or WP_068607916.1 | -
UDP-N-acetylenolpyruvoylglucosamine reductase | H+ + NADPH + UDP-N-acetyl-3-O-(1-carboxyvinyl)-D-glucosamine → NADP+ + UDP-N-acetylmuramate | cytosol | 1.3.1.98 | WP_068607913.1 | -
UDP-N-acetylmuramoyl-L-alanine synthetase | L-Alanine + ATP + UDP-N-acetylmuramate → ADP + H+ + Phosphate + UDP-N-acetylmuramoyl-L-alanine | cytosol | 6.3.2.8 | WP_068607418.1 | -
UDP-N-acetylmuramoyl-L-alanyl-D-glutamate synthetase | ATP + D-Glutamate + UDP-N-acetylmuramoyl-L-alanine → ADP + H+ + Phosphate + UDP-N-acetylmuramoyl-L-alanyl-D-glutamate | cytosol | 6.3.2.9 | WP_068607905.1 | -
UDP-N-acetylmuramoyl-L-alanyl-D-glutamyl-meso-2,6-diaminopimelate synthetase | Meso-2,6-Diaminoheptanedioate + ATP + UDP-N-acetylmuramoyl-L-alanyl-D-glutamate → ADP + H+ + Phosphate + UDP-N-acetylmuramoyl-L-alanyl-D-gamma-glutamyl-meso-2,6-diaminopimelate | cytosol | 6.3.2.13 | WP_068607897.1 | -
Alpha-D-glucose cytidylyltransferase | CTP + D-Glucose 1-phosphate + H+ ⇌ Diphosphate + CDP-glucose | cytosol | 2.7.7.33 | - | -
CDP glucose 4 6 dehydratase | CDP-glucose → H2O + CDP-4-dehydro-6-deoxy-D-glucose | cytosol | 4.2.1.45 | - | -
CDP 4 dehydro 6 deoxyglucose reductase | H+ + NADH + CDP-4-dehydro-6-deoxy-D-glucose → H2O + NAD+ + CDP-4-dehydro-3-6-dideoxy-D-glucose | cytosol | - | - | -
CDP abequose synthase | H+ + NADH + CDP-4-dehydro-3-6-dideoxy-D-glucose → NAD+ + CDP-abequose | cytosol | - | - | -
Abequosyl transferase | CDP-abequose + Undecaprenyl diphosphate galactose-rhamnose-mannose → CDP + H+ + Undecaprenyl diphosphate galactose-rhamnose-mannose-abequose | cytosol | - | - | -
O-antigen Acetyl-Transferase | Acetyl-CoA + Undecaprenyl diphosphate galactose-rhamnose-mannose-abequose → CoA + Undecaprenyl diphosphate galactose-rhamnose-mannose-abequose-acetyl | cytosol | - | - | -
Glucose-1-phosphate thymidylyltransferase | DTTP + D-Glucose 1-phosphate + H+ → DTDPglucose + Diphosphate | cytosol | 2.7.7.24 | WP_068607182.1 or WP_082882758.1 | -
DTDPglucose 4,6-dehydratase | DTDPglucose → DTDP-4-dehydro-6-deoxy-D-glucose + H2O | cytosol | 4.2.1.46 | WP_068605497.1 or WP_068605500.1 or WP_068607167.1 or WP_068607187.1 | -
DTDP-4-dehydrorhamnose 3,5-epimerase | DTDP-4-dehydro-6-deoxy-D-glucose → DTDP-4-dehydro-6-deoxy-L-mannose | cytosol | 5.1.3.13 | WP_068607184.1 | -
DTDP-4-dehydrorhamnose reductase | DTDP-4-dehydro-6-deoxy-L-mannose + H+ + NADPH → DTDP-L-rhamnose + NADP+ | cytosol | 1.1.1.133 | WP_068605499.1 or WP_068607189.1 | -
Rhamnosyl transferase | DTDP-L-rhamnose + Undecaprenyl diphosphate galactose → DTDP + H+ + Undecaprenyl diphosphate galactose-rhamnose | cytosol | - | - | -
Mannosyl transferase | GDP-D-mannose + Undecaprenyl diphosphate galactose-rhamnose → GDP + H+ + Undecaprenyl diphosphate galactose-rhamnose-mannose | cytosol | - | - | -
UTP-glucose-1-phosphate uridylyltransferase (irreversible) | D-Glucose 1-phosphate + H+ + UTP → Diphosphate + UDPglucose | cytosol | 2.7.7.9 | WP_068605938.1 or WP_068608169.1 | -
UDPglucose 6-dehydrogenase | H2O + 2 NAD+ + UDPglucose → 3 H+ + 2 NADH + UDP-D-glucuronate | cytosol | 1.1.1.22 | WP_068605783.1 or WP_068611086.1 | -
Glutamine-fructose-6-phosphate transaminase | D-Fructose 6-phosphate + L-Glutamine → D-Glucosamine 6-phosphate + L-Glutamate | cytosol | 2.6.1.16 | WP_068605099.1 | -
Phosphoglucosamine mutase | D-Glucosamine 1-phosphate ⇌ D-Glucosamine 6-phosphate | cytosol | 5.4.2.10 | WP_068605103.1 | -
Glutamate racemase | D-Glutamate ⇌ L-Glutamate | cytosol | 5.1.1.3 | WP_068610036.1 | -
Mannose-1-phosphate guanylyltransferase (GDP) | GDP + H+ + D-Mannose 1-phosphate → GDP-D-mannose + Phosphate | cytosol | 2.7.7.22 | WP_068604249.1 or WP_068605768.1 or WP_068605932.1 or WP_068607157.1 | -
Murein D,D-carboxypeptidase (murein5p3p) (periplasm) | H2O + Two linked disacharide pentapeptide and tripeptide murein units (uncrosslinked, middle of chain) → D-Alanine + Two linked disacharide tetrapeptide and tripeptide murein units (uncrosslinked, middle of chain) | extracellular space | 3.4.16.4 | WP_082882784.1 | -
Myo-inositol 1-phosphatase | H2O + 1D-myo-Inositol 1-phosphate → Myo-Inositol + Phosphate | cytosol | 3.1.3.25 | WP_068604008.1 or WP_068609606.1 | -
Undecaprenyl-diphosphatase | H2O + Undecaprenyl diphosphate → H+ + Phosphate + Undecaprenyl phosphate | cytosol | - | WP_068605455.1 or WP_068605841.1 | -
Undecaprenol-phosphate galactosephosphotransferase | 2 H+ + Undecaprenyl phosphate + UDPgalactose → UMP + Undecaprenyl diphosphate galactose | cytosol | - | - | -

Subsystem: Cell Envelope Biosynthesis